Glycerolipid metabolism - Prunus mume (Japanese apricot)
KEGG pathway pmum00561
Organism: Prunus mume (Japanese apricot) (Eukaryotes > Plants > Eudicots > Rose family)
Derived from the reference map by orthology, which does not show that the pathway is active here.
Class: Metabolism > Lipid metabolism

[Triacylglycerol biosynthesis (module M00089, complete in this genome)]
1. sn-Glycerol 3-phosphate => 1-Acyl-sn-glycerol 3-phosphate. sn-Glycerol 3-phosphate + Acyl-CoA <=> 1-Acyl-sn-glycerol 3-phosphate + CoA (R00851, EC 2.3.1.15). Catalysed by glycerol-3-phosphate O-acyltransferase: ATS1 (103336827); glycerol-3-phosphate O-acyltransferase 3/4: GPAT9 (103334746); glycerol-3-phosphate acyltransferase: GPAT3 (103327322), GPAT1 (103328782), 103331975, 103332675, 103333086, GPAT6 (103338081).
2. 1-Acyl-sn-glycerol 3-phosphate => Phosphatidate. Phosphatidate + CoA <=> 1-Acyl-sn-glycerol 3-phosphate + Acyl-CoA (R02241, EC 2.3.1.51). Catalysed by 1-acyl-sn-glycerol-3-phosphate acyltransferase: ATS2 (103341273); lysocardiolipin and lysophospholipid acyltransferase: LPAT4 (103320806), LPAT5 (103335545); lysophospholipid acyltransferase: 103337401; lysophosphatidic acid acyltransferase / lysophosphatidylinositol acyltransferase: LOC103326684 (103326684), LOC103326685 (103326685), LPAT2 (103339352); TAG lipase / steryl ester hydrolase / phospholipase A2 / LPA acyltransferase: SDP1 (103339243).
3. Phosphatidate => 1,2-Diacyl-sn-glycerol. Phosphatidate + H2O <=> 1,2-Diacyl-sn-glycerol + Orthophosphate (R02239, EC 3.1.3.4). Catalysed by phosphatidate phosphatase LPIN: PAH2 (103320437), PAH1 (103341131); diacylglycerol diphosphate phosphatase / phosphatidate phosphatase: 103328646, 103338754, 103341529, 103341530.
4. 1,2-Diacyl-sn-glycerol => Triacylglycerol. Triacylglycerol + CoA <=> 1,2-Diacyl-sn-glycerol + Acyl-CoA (R02251, EC 2.3.1.20). Catalysed by diacylglycerol O-acyltransferase 1: TAG1 (103340712); diacylglycerol O-acyltransferase 2, plant: 103340481, 103340482; diacylglycerol O-acyltransferase 3, plant: DGAT3 (103323396); diacylglycerol/phytol O-acyltransferase: PES1 (103318550), 103330286.

[Acylglycerol degradation (module M00098, complete in this genome)]
1. Triacylglycerol => 1,2-Diacyl-sn-glycerol. Triacylglycerol + H2O <=> 1,2-Diacyl-sn-glycerol + Fatty acid (R02250, EC 3.1.1.3). Catalysed by TAG lipase / steryl ester hydrolase / phospholipase A2 / LPA acyltransferase: SDP1.
2. 1,2-Diacyl-sn-glycerol => 1-Acylglycerol. 1,2-Diacyl-sn-glycerol + H2O <=> 1-Acylglycerol + Fatty acid (R02687, EC 3.1.1.3). Catalysed by TAG lipase / steryl ester hydrolase / phospholipase A2 / LPA acyltransferase: SDP1.
3. 1-Acylglycerol => Glycerol. 1-Acylglycerol + H2O <=> Glycerol + Fatty acid (R01351, EC 3.1.1.23). Catalysed by acylglycerol lipase: 103324672, 103330765, 103338907, 103341492.

[Sulfoquinovosyldiacylglycerol (SQDG) biosynthesis, glucose-1P => SQDG (module M01048, complete in this genome)]
1. D-Glucose 1-phosphate => UDP-glucose. UTP + D-Glucose 1-phosphate <=> Diphosphate + UDP-glucose (R00289, EC 2.7.7.9). Catalysed by UTP---glucose-1-phosphate uridylyltransferase: UGP3 (103332812).
2. UDP-glucose => UDP-6-sulfoquinovose. UDP-glucose + Sulfite <=> UDP-6-sulfoquinovose + H2O (R05775, EC 3.13.1.1). Catalysed by UDP-sulfoquinovose synthase: SQD1 (103320566).
3. UDP-6-sulfoquinovose + 1,2-Diacyl-sn-glycerol => Sulfoquinovosyldiacylglycerol. UDP-6-sulfoquinovose + 1,2-Diacyl-sn-glycerol <=> Sulfoquinovosyldiacylglycerol + UDP (R06867). Catalysed by sulfoquinovosyltransferase: SQD2 (103338145).

[Further reactions]
* sn-Glycerol 3-phosphate => Glycerol. sn-Glycerol 3-phosphate + H2O <=> Glycerol + Orthophosphate (R00841, EC 3.1.3.21). Catalysed by (DL)-glycerol-3-phosphatase: GS1 (103323478).
* Glycerol => sn-Glycerol 3-phosphate. ATP + Glycerol <=> ADP + sn-Glycerol 3-phosphate (R00847, EC 2.7.1.30). Catalysed by glycerol kinase: NHO1 (103328068).
* 1,2-Diacyl-sn-glycerol => Phosphatidate. ATP + 1,2-Diacyl-sn-glycerol <=> ADP + Phosphatidate (R02240, EC 2.7.1.107). Catalysed by diacylglycerol kinase (ATP): 103323326, 103326288, 103327175, 103328917, DGK5 (103329503), 103338598.
* 1,2-Diacyl-3-beta-D-galactosyl-sn-glycerol => Digalactosyl-diacylglycerol. 1,2-Diacyl-3-beta-D-galactosyl-sn-glycerol + UDP-alpha-D-galactose <=> Digalactosyl-diacylglycerol + UDP (R04469, EC 2.4.1.241). Catalysed by digalactosyldiacylglycerol synthase: DGD2 (103331870), DGD1 (103339533).
* Digalactosyl-diacylglycerol => 1,2-Diacyl-3-beta-D-galactosyl-sn-glycerol. Digalactosyl-diacylglycerol + H2O <=> 1,2-Diacyl-3-beta-D-galactosyl-sn-glycerol + D-Galactose (R04470, EC 3.2.1.22). Catalysed by alpha-galactosidase: LOC103321124 (103321124), LOC103321125 (103321125), LOC103324675 (103324675), LOC103332884 (103332884).
* 1,2-Diacyl-3-beta-D-galactosyl-sn-glycerol => 1,2-Diacyl-3-O-[beta-D-galactosyl-(1->6)-beta-D-galactosyl]-sn-glycerol. 2 1,2-Diacyl-3-beta-D-galactosyl-sn-glycerol <=> 1,2-Diacyl-3-O-[beta-D-galactosyl-(1->6)-beta-D-galactosyl]-sn-glycerol + 1,2-Diacyl-sn-glycerol (R04472, EC 2.4.1.184). Catalysed by galactolipid galactosyltransferase: SFR2 (103323223).
* 1,2-Diacyl-sn-glycerol => 1,2-Diacyl-3-beta-D-galactosyl-sn-glycerol. UDP-alpha-D-galactose + 1,2-Diacyl-sn-glycerol <=> UDP + 1,2-Diacyl-3-beta-D-galactosyl-sn-glycerol (R02691, EC 2.4.1.46). Catalysed by 1,2-diacylglycerol 3-beta-galactosyltransferase: MGD1 (103320709), MGD2 (103341171).
* 1,2-Diacyl-sn-glycerol => Triacylglycerol. Phospholipid + 1,2-Diacyl-sn-glycerol <=> Lysophospholipid + Triacylglycerol (R05333, EC 2.3.1.158). Catalysed by phospholipid:diacylglycerol acyltransferase: LOC103326545 (103326545), PDAT (103340552).
* D-Glyceraldehyde <=> D-Glycerate. D-Glyceraldehyde + NAD+ + H2O <=> D-Glycerate + NADH + H+ (R01752, EC 1.2.1.3). Catalysed by aldehyde dehydrogenase (NAD+): 103319801, 103321739, 103327081, 103327096, ALDH2B4 (103338326), ALDH3F1 (103340164); aldehyde dehydrogenase family 7 member A1: ALDH7B4 (103340601).
* D-Glycerate => 3-Phospho-D-glycerate. ATP + D-Glycerate <=> ADP + 3-Phospho-D-glycerate (R01514, EC 2.7.1.31). Catalysed by D-glycerate 3-kinase: LOC103328001 (103328001).
* Glycerol <=> D-Glyceraldehyde. Glycerol + NADP+ <=> D-Glyceraldehyde + NADPH + H+ (R01041, EC 1.1.1.2). Catalysed by alcohol dehydrogenase (NADP+): 103321033, 103338880, 103338899, 103338909, 103338920.

[Modules complete in this genome]
* Acylglycerol degradation (M00098)
* Triacylglycerol biosynthesis (M00089)
* Sulfoquinovosyldiacylglycerol (SQDG) biosynthesis, glucose-1P => SQDG (M01048)
